EMBL GEMs Streptomyces sparsogenes ATCC 25498: TCA cycle
Organism: Streptomyces sparsogenes ATCC 25498
4 reactions and 4 genes.
The model file names no subsystems; reactions are grouped by the subsystem or pathway that their identifiers have in BiGG, VMH, KEGG or MetaCyc, so a group may be only a fragment of its pathway.

reaction | equation | compartment | EC | gene rule | PMID
2-oxoglutarate synthase (rev) | 2-Oxoglutarate + Coenzyme A + H+ + Oxidized ferredoxin -> CO2 + Succinyl-CoA + Reduced ferredoxin | cytosol | 1.2.7.3 | - | -
Pyruvate carboxylase | ATP + Bicarbonate + Pyruvate -> ADP + H+ + Oxaloacetate + Phosphate | cytosol | 6.4.1.1 | WP_065965411.1 | -
Pyruvate dehydrogenase (dihydrolipoamide dehydrogenase) reversible | Nicotinamide adenine dinucleotide + Dihydrolipoamide -> H+ + Nicotinamide adenine dinucleotide - reduced + Lipoamide | cytosol | 1.8.1.4 | WP_065966968.1 or (WP_065960500.1 and WP_065965675.1) | -
Oxoglutarate dehydrogenase (lipoamide) | 2-Oxoglutarate + H+ + Lipoamide <-> CO2 + S Succinyldihydrolipoamide | cytosol | 1.2.4.2 | - | -

Genes: WP_065965411.1, WP_065966968.1, WP_065960500.1, WP_065965675.1